A KEGG organism pathway
Organism: Glaesserella parasuis SH0165 (Prokaryotes > Bacteria > other Gammaproteobacteria > Glaesserella)
Genes are placed on KEGG's reference pathway by orthology. The organism may not use every step.

## Reactions
* 1D-myo-Inositol 3-phosphate => myo-Inositol. 1D-myo-Inositol 3-phosphate + H2O <=> myo-Inositol + Orthophosphate (R01187, EC 3.1.3.25). Catalysed by myo-inositol-1(or 4)-monophosphatase: suhB (HAPS_0108).
* Inositol 1-phosphate => myo-Inositol. Inositol 1-phosphate + H2O <=> myo-Inositol + Orthophosphate (R01185, EC 3.1.3.25). Catalysed by myo-inositol-1(or 4)-monophosphatase: suhB.
* myo-Inositol <=> 2,4,6/3,5-Pentahydroxycyclohexanone. myo-Inositol + NAD+ <=> 2,4,6/3,5-Pentahydroxycyclohexanone + NADH + H+ (R01183, EC 1.1.1.18). Catalysed by myo-inositol 2-dehydrogenase / D-chiro-inositol 1-dehydrogenase: iolG (HAPS_1534).
* 2,4,6/3,5-Pentahydroxycyclohexanone <=> 3D-3,5/4-Trihydroxycyclohexane-1,2-dione. 2,4,6/3,5-Pentahydroxycyclohexanone <=> 3D-3,5/4-Trihydroxycyclohexane-1,2-dione + H2O (R02782, EC 4.2.1.44). Catalysed by inosose dehydratase: iolE (HAPS_1533).
* 3D-3,5/4-Trihydroxycyclohexane-1,2-dione => 5-Deoxy-D-glucuronate. 3D-3,5/4-Trihydroxycyclohexane-1,2-dione + H2O <=> 5-Deoxy-D-glucuronate (R08603, EC 3.7.1.22). Catalysed by 3D-(3,5/4)-trihydroxycyclohexane-1,2-dione acylhydrolase (decyclizing): iolD (HAPS_1532).
* 5-Deoxy-D-glucuronate <=> 2-Deoxy-5-keto-D-gluconic acid (R08503, EC 5.3.1.30). Catalysed by 5-deoxy-glucuronate isomerase: iolB (HAPS_1542).
* 2-Deoxy-5-keto-D-gluconic acid => 2-Deoxy-5-keto-D-gluconic acid 6-phosphate. 2-Deoxy-5-keto-D-gluconic acid + ATP <=> 2-Deoxy-5-keto-D-gluconic acid 6-phosphate + ADP (R05661, EC 2.7.1.92). Catalysed by 5-dehydro-2-deoxygluconokinase: iolC (HAPS_1531).
* 3-Oxopropanoate => Acetyl-CoA. 3-Oxopropanoate + CoA + NAD+ <=> Acetyl-CoA + CO2 + NADH + H+ (R00705, EC 1.2.1.18, 1.2.1.27). Catalysed by malonate-semialdehyde dehydrogenase (acetylating) / methylmalonate-semialdehyde dehydrogenase: HAPS_1541.
* 3-Oxopropanoate => Acetyl-CoA. 3-Oxopropanoate + CoA + NADP+ <=> Acetyl-CoA + CO2 + NADPH + H+ (R00706, EC 1.2.1.18). Catalysed by malonate-semialdehyde dehydrogenase (acetylating) / methylmalonate-semialdehyde dehydrogenase: HAPS_1541.
* Glycerone phosphate => D-Glyceraldehyde 3-phosphate. D-Glyceraldehyde 3-phosphate <=> Glycerone phosphate (R01015, EC 5.3.1.1). Catalysed by triosephosphate isomerase (TIM): tpiA (HAPS_1747).
* myo-Inositol 4-phosphate => myo-Inositol. myo-Inositol 4-phosphate + H2O <=> myo-Inositol + Orthophosphate (R01186, EC 3.1.3.25). Catalysed by myo-inositol-1(or 4)-monophosphatase: suhB.
* 1D-chiro-Inositol <=> 1-Keto-D-chiro-inositol. 1D-chiro-Inositol + NAD+ <=> 1-Keto-D-chiro-inositol + NADH + H+ (R09951, EC 1.1.1.369). Catalysed by myo-inositol 2-dehydrogenase / D-chiro-inositol 1-dehydrogenase: iolG.

The pathway described above: Inositol phosphate metabolism - Glaesserella parasuis SH0165
KEGG pathway hap00562
Class: Metabolism > Carbohydrate metabolism
